Non-homologous end-joining - Xiphophorus maculatus (southern platyfish)
KEGG pathway xma03450
Organism: Xiphophorus maculatus (southern platyfish) (Eukaryotes > Animals > Fishes > other Teleostei)
Derived from the reference map by orthology, which does not show that the pathway is active here.
Class: Genetic Information Processing > Replication and repair

Nonhomologous end joining (NHEJ) eliminates DNA double-strand breaks (DSBs) by direct ligation. NHEJ involves binding of the KU heterodimer to double-stranded DNA ends, recruitment of DNA-PKcs (MRX complex in yeast), processing of ends, and recruitment of the DNA ligase IV (LIG4)-XRCC4 complex, which brings about ligation. A recent study shows that bacteria accomplish NHEJ using just two proteins (Ku and DNA ligase), whereas eukaryotes require many factors. NHEJ repairs DSBs at all stages of the cell cycle, bringing about the ligation of two DNA DSBs without the need for sequence homology, and so is error-prone.

## Genes
- xrcc6 (102222975): X-ray repair cross-complementing protein 6 [K10884]
- xrcc5 (102227333): X-ray repair cross-complementing protein 5 [K10885]
- dclre1c (102216729): protein artemis [K10887; EC 3.1.-.-]
- prkdc (102221760): DNA-dependent protein kinase catalytic subunit isoform X1 [K06642; EC 2.7.11.1]
- poll (102228851): DNA polymerase lambda [K03512; EC 2.7.7.7, 4.2.99.-]
- polm (102224363): DNA-directed DNA/RNA polymerase mu [K03513; EC 2.7.7.7]
- dntt (102220485): DNA nucleotidylexotransferase [K00977; EC 2.7.7.31]
- lig4 (102226602): DNA ligase 4 [K10777; EC 6.5.1.1]
- xrcc4 (102219824): DNA repair protein XRCC4 [K10886]
- 102226689: DNA repair protein XRCC4-like [K10886]
- nhej1 (102223948): non-homologous end-joining factor 1 [K10980]
- rad50 (102219502): DNA repair protein RAD50 [K10866; EC 3.6.-.-]
- mre11a (102227015): double-strand break repair protein MRE11 isoform X1 [K10865]
- fen1 (102228373): flap endonuclease 1 [K04799; EC 3.1.-.-]
- zgc:110269 (102220076): probable flap endonuclease 1 homolog [K04799; EC 3.1.-.-]
